beta-Lactam resistance - Helicobacter gastrocanis
KEGG pathway hgs01501
Organism: Helicobacter gastrocanis (Prokaryotes > Bacteria > Campylobacterota > Helicobacter)
Projected from a reference pathway through KEGG orthologs, so not all of it need apply to this organism.
Only part of this genome's gene assignments is listed here.
Class: Human Diseases > Drug resistance: antimicrobial

Interactions and regulation (reference wiring, genes placed by orthology)
  Key: -> activation, -| inhibition, => induced expression, =| repressed expression, --- binding, -+- dissociation, ..> indirect effect, -/- lost interaction, ... state change.
  beta-Lactam antibiotics -| PBP-1A; pbp2; ftsI; the complex of acrB + mtrC

Genes
  mtrC (NHP190003_09260): membrane fusion protein, multidrug efflux system [K03585]
  ftsI (NHP190003_01330): cell division protein FtsI (penicillin-binding protein 3) [K03587; EC 3.4.16.4]
  PBP-1A (NHP190003_05910): penicillin-binding protein 1A [K05366; EC 2.4.99.28, 3.4.16.4]
  pbp2 (NHP190003_04110): penicillin-binding protein 2 [K05515; EC 3.4.16.4]
  acrB (NHP190003_09250): multidrug efflux pump [K18138]
